Mismatch repair - Acidovorax ebreus
KEGG pathway dia03430
Organism: Acidovorax ebreus (Prokaryotes > Bacteria > Betaproteobacteria > Diaphorobacter)
The steps and any description are KEGG's general ones. This genome's genes are matched to them by orthology.
Class: Genetic Information Processing > Replication and repair

[Genes]
- Dtpsy_1076: DNA mismatch repair protein MutS [K03555]
- Dtpsy_0893: DNA mismatch repair protein MutL [K03572]
- Dtpsy_1466: DNA mismatch repair protein MutL [K03572]
- Dtpsy_2677: UvrD/REP helicase [K03657; EC 5.6.2.4]
- Dtpsy_1689: Exodeoxyribonuclease I [K01141; EC 3.1.11.1]
- Dtpsy_1557: exodeoxyribonuclease VII, large subunit [K03601; EC 3.1.11.6]
- Dtpsy_0954: exodeoxyribonuclease VII, small subunit [K03602; EC 3.1.11.6]
- Dtpsy_2758: single-stranded-DNA-specific exonuclease RecJ [K07462; EC 3.1.-.-]
- Dtpsy_3411: single-strand binding protein [K03111]
- Dtpsy_1898: DNA polymerase III, alpha subunit [K02337; EC 2.7.7.7]
- Dtpsy_0002: DNA polymerase III, beta subunit [K02338; EC 2.7.7.7]
- Dtpsy_1507: DNA polymerase III, subunits gamma and tau [K02343; EC 2.7.7.7]
- Dtpsy_3264: DNA polymerase III, delta subunit [K02340; EC 2.7.7.7]
- Dtpsy_1986: DNA-directed DNA polymerase [K02341; EC 2.7.7.7]
- Dtpsy_0016: DNA-directed DNA polymerase [K02342; EC 2.7.7.7]
- Dtpsy_1644: DNA polymerase III, epsilon subunit [K02342; EC 2.7.7.7]
- Dtpsy_1726: DNA polymerase III chi subunit HolC [K02339; EC 2.7.7.7]
- Dtpsy_1672: DNA ligase, NAD-dependent [K01972; EC 6.5.1.2]
